Cysteine Metabolism in Listeria monocytogenes EGD e
Subsystem of EMBL GEMs Listeria monocytogenes EGD e, a genome-scale metabolic model of Listeria monocytogenes EGD e. It holds 10 reactions and 9 genes.
The model file names no subsystems; reactions are grouped by the subsystem or pathway that their identifiers have in BiGG, VMH, KEGG or MetaCyc, so a group may be only a fragment of its pathway.

1. Alanyl aminopeptidase (cys-gly) (AMPTASECG), EC 3.4.13.18
   Cys-Gly + H2O -> L-Cysteine + Glycine  (cytosol)
   Genes: NP_465038.1

2. Cysteine synthase  Thiosulfate (AHSERL4), EC 2.5.1.47, 2.5.1.49, 4.2.99.8
   O-Acetyl-L-serine + Reduced thioredoxin + Thiosulfate <-> Acetate + L-Cysteine + H+ + Sulfite + Oxidized thioredoxin  (cytosol)
   Genes: NP_463754.1

3. Cysteine desulfurase (CYSDSF)
   L-Cysteine -> L-Alanine + Sulfur  (cytosol)
   Genes: NP_465118.1

4. 3',5'-bisphosphate nucleotidase (BPNT), EC 3.1.3.7
   H2O + Adenosine 3',5'-bisphosphate -> AMP + Phosphate  (cytosol)

5. Sulfate adenyltransferase (SADT2), EC 2.7.7.4
   ATP + GTP + H2O + Sulfate -> Adenosine 5'-phosphosulfate + GDP + Phosphate + Diphosphate  (cytosol)
   Genes: NP_466175.1

6. Adenylyl-sulfate kinase (ADSK), EC 2.7.1.25
   Adenosine 5'-phosphosulfate + ATP -> ADP + H+ + 3'-Phosphoadenylyl sulfate  (cytosol)

7. Serine O-acetyltransferase (SERAT), EC 2.3.1.30
   Acetyl-CoA + L-Serine <-> O-Acetyl-L-serine + Coenzyme A  (cytosol)
   Genes: NP_463769.1 or NP_465785.1

8. Cysteine synthase (CYSS), EC 2.5.1.65
   O-Acetyl-L-serine + Hydrogen sulfide -> Acetate + L-Cysteine + H+  (cytosol)
   Genes: NP_463754.1 or NP_464123.1

9. Cysteine synthase (CYSS_2), EC 2.5.1.47, 2.5.1.65
   O-Acetyl-L-serine + Hydrogen sulfide -> Acetate + L-Cysteine  (cytosol)
   Genes: NP_463754.1

10. O-acetyl-L-serine sulfhydrylase (SLCYSS), EC 2.5.1.47
   O-Acetyl-L-serine + Thiosulfate -> Acetate + S-Sulfo-L-cysteine  (cytosol)
   Genes: NP_463754.1 or NP_464243.1 or NP_465205.1

Genes: NP_463754.1, NP_465038.1, NP_465118.1, NP_464123.1, NP_466175.1, NP_463769.1, NP_465785.1, NP_464243.1, NP_465205.1